Sphingolipid metabolism in Artemisia annua

Class: Lipid metabolism. Proteins placed by automatic annotation (unreviewed entries).

Member: serine C-palmitoyltransferase (EC 2.3.1.50). Genes: CTI12_AA484300 (A0A2U1LJ80), CTI12_AA468570 (A0A2U1LLY6), CTI12_AA165420 (A0A2U1PD40)
  L-serine + hexadecanoyl-CoA + H(+) = 3-oxosphinganine + CO2 + CoA [RHEA:14761]
Other members. Genes: CTI12_AA537950 (A0A2U1L1X9), CTI12_AA280040 (A0A2U1NDG5), CTI12_AA089060 (A0A2U1Q0R5)
